2219225.11 (emmamglass/ProbioticsAndWomensHealth): Taurine and hypotaurine metabolism
Organism: Pseudomonas asiatica
5 reactions and 9 genes.
The model file names no subsystems; reactions are grouped by the subsystem or pathway that their identifiers have in BiGG, VMH, KEGG or MetaCyc, so a group may be only a fragment of its pathway.
Gene identifiers with a prefix, such as acc:BDGL_001190, appear to be sequence matches in KEGG and can belong to other species.

1. Taurine, 2-oxoglutarate:O2 oxidoreductase (sulfite-forming) (rxn03630_c), EC 1.14.11.17
   Taurine + O2 + 2-Oxoglutarate -> Aminoacetaldehyde + CO2 + Succinate + Sulfite  (cytosol)
   Genes: acc:BDGL_001190 or ppuh:B479_01580 or ppuh:B479_01190 or ppt:PPS_2603

2. (5-L-Glutamyl)-Peptide:Taurine 5-Glutamyltransferase (rxn06025_c), EC 2.3.2.2
   (5-L-Glutamyl)-peptide + Taurine <-> 5-Glutamyl-taurine + Peptide  (cytosol)
   Genes: ppuh:B479_15055 or ppuh:B479_22575

3. Acetyl-Coa:Phosphate Acetyltransferase (rxn34298_c), EC 2.3.1.8
   Phosphate + Acetyl-CoA <-> Acetylphosphate + CoA  (cytosol)
   Genes: ppuh:B479_04360

4. Acetate Kinase (Ec:2.7.2.1) (rxn34299_c), EC 2.7.2.15
   ATP + Acetate <-> ADP + Acetylphosphate  (cytosol)
   Genes: achr:C2U31_11105

5. Taurine:ferricytochrome-c oxidoreductase (deaminating) (rxn01234_c), EC 1.4.2.-
   H2O + 2 Cytochrome c3+ + Taurine <-> Sulfoacetaldehyde + NH3 + 2 H+ + 2 Cytochrome c2+  (cytosol)
   Genes: bxe:Bxe_B0684

Genes: acc:BDGL_001190, ppuh:B479_01580, ppuh:B479_01190, ppt:PPS_2603, ppuh:B479_15055, ppuh:B479_22575, ppuh:B479_04360, achr:C2U31_11105, bxe:Bxe_B0684